Murein Recycling in Kiloniella laminariae DSM 19542
Subsystem of EMBL GEMs Kiloniella laminariae DSM 19542, a genome-scale metabolic model of Kiloniella laminariae DSM 19542. It holds 28 reactions and 21 genes.
The model file names no subsystems; reactions are grouped by the subsystem or pathway that their identifiers have in BiGG, VMH, KEGG or MetaCyc, so a group may be only a fragment of its pathway.

- H2O + Three disacharide linked murein units (tetrapeptide crosslinked tetrapeptide (A2pm->D-ala) & tetrapeptide corsslinked tetrapeptide (A2pm->D-ala)) (middle of chain) => Three disacharide linked murein units (tetrapeptide crosslinked tetrapeptide (A2pm->D-ala), one uncrosslinked tetrapaptide) (middle of chain) in the periplasm. Murein D,D-endopeptidase (murein4px4px4p) (periplasm), no gene assigned.
- Three disacharide linked murein units (tetrapeptide crosslinked tetrapeptide (A2pm->D-ala), one uncrosslinked tetrapaptide) (middle of chain) => N-Acetyl-D-glucosamine(anhydrous)N-Acetylmuramyl-tetrapeptide + Two disacharide linked murein units, tetrapeptide corsslinked tetrapeptide (A2pm->D-ala) (middle of chain) in the periplasm. Murein lytic transglycosylase (murein4px4p4p) (periplasm), encoded by WP_020590443.1 or WP_020591055.1 or WP_020593370.1 or WP_020593550.1.
- N-Acetyl-D-glucosamine(anhydrous)N-Acetylmuramyl-tetrapeptide + H2O => L-alanine-D-glutamate-meso-2,6-diaminoheptanedioate-D-alanine + N-Acetyl-D-glucosamine(anhydrous)N-Acetylmuramic acid in the periplasm. N-Acetyl-D-glucosamine(anhydrous)N-Acetylmuramyl-tetrapeptide amidase (periplasm), encoded by WP_083921881.1.
- ATP [cytosol] + H2O [cytosol] + L-alanine-D-glutamate-meso-2,6-diaminoheptanedioate-D-alanine [periplasm] => L-alanine-D-glutamate-meso-2,6-diaminoheptanedioate-D-alanine [cytosol] + ADP [cytosol] + H+ [cytosol] + Phosphate [cytosol]. Tetrapeptide (LalaDgluMdapDala) transport via ABC system (periplasm), encoded by WP_020592028.1 and WP_020592029.1 and WP_020592030.1 and WP_020592031.1 and WP_020592032.1.
- L-alanine-D-glutamate-meso-2,6-diaminoheptanedioate-D-alanine + H2O => L-alanine-D-glutamate-meso-2,6-diaminoheptanedioate + D-Alanine in the cytosol. Tetrapeptide L,D-carboxypeptidase, no gene assigned.
- L-alanine-D-glutamate-meso-2,6-diaminoheptanedioate + H2O => Meso-2,6-Diaminoheptanedioate + L-alanine-D-glutamate in the cytosol. L-alanyl-gamma-D-glutamyl-meso-diaminopimelate hydrolase, no gene assigned.
- L-alanine-D-glutamate <=> L-alanine-L-glutamate in the cytosol. L-alanyl-gamma-glutamate epimerase (EC 5.1.1.20), encoded by WP_020593434.1.
- L-alanine-L-glutamate + H2O => L-Alanine + L-Glutamate in the cytosol. L-alanyl-gamma-L-glutamate peptidase (EC 3.4.13.18), no gene assigned.
- L-alanine-D-glutamate-meso-2,6-diaminoheptanedioate + ATP + UDP-N-acetylmuramate => ADP + H+ + Phosphate + UDP-N-acetylmuramoyl-L-alanyl-D-gamma-glutamyl-meso-2,6-diaminopimelate in the cytosol. UDP-N-acetylmuramate:L-alanyl-gamma-D-glutamyl-meso-diaminopimelate ligase, no gene assigned.
- N-Acetyl-D-glucosamine(anhydrous)N-Acetylmuramic acid [periplasm] + H+ [periplasm] => N-Acetyl-D-glucosamine(anhydrous)N-Acetylmuramic acid [cytosol] + H+ [cytosol]. GlcNAc-anhMurNAc transport in via proton symport (periplasm), encoded by WP_020590501.1.
- N-Acetyl-D-glucosamine(anhydrous)N-Acetylmuramic acid + H2O => N-Acetyl-D-glucosamine + 1,6-anhydrous-N-Acetylmuramate in the cytosol. N-Acetyl-D-glucosamine(anhydrous)N-Acetylmuramyl beta -1,4-N-acetylglucosaminidase, encoded by WP_020591831.1.
- N-Acetyl-D-glucosamine + ATP => N-Acetyl-D-glucosamine 6-phosphate + ADP + H+ in the cytosol. N-acetylglucosamine kinase (EC 2.7.1.59), no gene assigned.
- 1,6-anhydrous-N-Acetylmuramate + ATP + H2O => N-acetylmuramate 6-phosphate + ADP + H+ in the cytosol. 1,6-anhydrous-N-Acetylmuramate kinase, encoded by WP_020592757.1.
- N-Acetyl-D-glucosamine(anhydrous)N-Acetylmuramyl-tetrapeptide [periplasm] + H+ [periplasm] => N-Acetyl-D-glucosamine(anhydrous)N-Acetylmuramyl-tetrapeptide [cytosol] + H+ [cytosol]. GlcNAc-anhMurNAc tetrapeptide transport in via proton symport (periplasm), encoded by WP_020590501.1.
- N-Acetyl-D-glucosamine(anhydrous)N-Acetylmuramyl-tetrapeptide + H2O => L-alanine-D-glutamate-meso-2,6-diaminoheptanedioate-D-alanine + N-Acetyl-D-glucosamine(anhydrous)N-Acetylmuramic acid in the cytosol. N-Acetyl-D-glucosamine(anhydrous)N-Acetylmuramyl-tetrapeptide amidase, encoded by WP_020592607.1.
- N-Acetyl-D-glucosamine(anhydrous)N-Acetylmuramyl-tetrapeptide + H2O => N-Acetyl-D-glucosamine + 1,6-anhydrous-N-Acetylmuramyl-tetrapeptide in the cytosol. N-Acetyl-D-glucosamine(anhydrous)N-Acetylmuramyl-tetrapeptide beta -1,4-N-acetylglucosaminidase, encoded by WP_020591831.1.
- 1,6-anhydrous-N-Acetylmuramyl-tetrapeptide + H2O => L-alanine-D-glutamate-meso-2,6-diaminoheptanedioate-D-alanine + 1,6-anhydrous-N-Acetylmuramate in the cytosol. Anhydrous-N-Acetylmuramyl-tetrapeptide amidase, encoded by WP_020592607.1.
- H2O + Two disacharide linked murein units, tetrapeptide corsslinked tetrapeptide (A2pm->D-ala) (middle of chain) => Two linked disacharide tetrapeptide murein units (uncrosslinked, middle of chain) in the periplasm. Murein D,D-endopeptidase (murein4px4p) (periplasm), no gene assigned.
- Two linked disacharide tetrapeptide murein units (uncrosslinked, middle of chain) => 2 N-Acetyl-D-glucosamine(anhydrous)N-Acetylmuramyl-tetrapeptide in the periplasm. Murein lytic transglycosylase (murein4p4p) (periplasm), encoded by WP_020590443.1 or WP_020591055.1 or WP_020593370.1 or WP_020593550.1.
- H2O + Two disacharide linked murein units, pentapeptide corsslinked tripeptide (A2pm->A2pm) (middle of chain) => Two linked disacharide pentapeptide and tripeptide murein units (uncrosslinked, middle of chain) in the periplasm. Murein L,D-endopeptidase (murein5px3p) (periplasm), encoded by WP_020590726.1 or WP_020590979.1 or WP_020590980.1 or WP_020591820.1 or WP_020592645.1 or WP_083921919.1.
- Two linked disacharide tetrapeptide and tripeptide murein units (uncrosslinked, middle of chain) => N-Acetyl-D-glucosamine(anhydrous)N-Acetylmuramyl-tripeptide + N-Acetyl-D-glucosamine(anhydrous)N-Acetylmuramyl-tetrapeptide in the periplasm. Murein lytic transglycosylase (murein4p3p) (periplasm), encoded by WP_020590443.1 or WP_020591055.1 or WP_020593370.1 or WP_020593550.1.
- N-Acetyl-D-glucosamine(anhydrous)N-Acetylmuramyl-tripeptide + H2O => L-alanine-D-glutamate-meso-2,6-diaminoheptanedioate + N-Acetyl-D-glucosamine(anhydrous)N-Acetylmuramic acid in the periplasm. N-Acetyl-D-glucosamine(anhydrous)N-Acetylmuramyl-tripeptide amidase (periplasm), encoded by WP_083921881.1.
- ATP [cytosol] + H2O [cytosol] + L-alanine-D-glutamate-meso-2,6-diaminoheptanedioate [periplasm] => L-alanine-D-glutamate-meso-2,6-diaminoheptanedioate [cytosol] + ADP [cytosol] + H+ [cytosol] + Phosphate [cytosol]. Tripeptide (LalaDgluMdap) transport via ABC system (periplasm), no gene assigned.
- N-Acetyl-D-glucosamine(anhydrous)N-Acetylmuramyl-tripeptide [periplasm] + H+ [periplasm] => N-Acetyl-D-glucosamine(anhydrous)N-Acetylmuramyl-tripeptide [cytosol] + H+ [cytosol]. GlcNAc-anhMurNAc tripeptide transport in via proton symport (periplasm), encoded by WP_020590501.1.
- N-Acetyl-D-glucosamine(anhydrous)N-Acetylmuramyl-tripeptide + H2O => L-alanine-D-glutamate-meso-2,6-diaminoheptanedioate + N-Acetyl-D-glucosamine(anhydrous)N-Acetylmuramic acid in the cytosol. N-Acetyl-D-glucosamine(anhydrous)N-Acetylmuramyl-tripeptide amidase, encoded by WP_020592607.1.
- N-Acetyl-D-glucosamine(anhydrous)N-Acetylmuramyl-tripeptide + H2O => N-Acetyl-D-glucosamine + 1,6-anhydrous-N-Acetylmuramyl-tripeptide in the cytosol. N-Acetyl-D-glucosamine(anhydrous)N-Acetylmuramyl-tripeptide beta -1,4-N-acetylglucosaminidase, encoded by WP_020591831.1.
- 1,6-anhydrous-N-Acetylmuramyl-tripeptide + H2O => L-alanine-D-glutamate-meso-2,6-diaminoheptanedioate + 1,6-anhydrous-N-Acetylmuramate in the cytosol. Anhydrous-N-Acetylmuramyl-tripeptide amidase, encoded by WP_020592607.1.
- Two linked disacharide tripeptide murein units (uncrosslinked, middle of chain) => 2 N-Acetyl-D-glucosamine(anhydrous)N-Acetylmuramyl-tripeptide in the periplasm. Murein lytic transglycosylase (murein3p3p) (periplasm), encoded by WP_020590443.1 or WP_020591055.1 or WP_020593370.1 or WP_020593550.1.